A KEGG organism pathway
Organism: Candidatus Dehalogenimonas loeffleri (Prokaryotes > Bacteria > Chloroflexota > Dehalogenimonas)
Genes are placed on KEGG's reference pathway by orthology. The organism may not use every step.
Only part of this genome's gene assignments is listed here.

Reactions
* Acetyl-[acyl-carrier protein] + Malonyl-[acyl-carrier protein] => Acetoacetyl-[acp]. Acetyl-[acyl-carrier protein] + Malonyl-[acyl-carrier protein] <=> Acetoacetyl-[acp] + CO2 + Acyl-carrier protein (R04355, EC 2.3.1.179). Catalysed by 3-oxoacyl-[acyl-carrier-protein] synthase II: fabF (V8247_00980).
* Butyryl-[acp] + Malonyl-[acyl-carrier protein] => 3-Oxohexanoyl-[acp]. Butyryl-[acp] + Malonyl-[acyl-carrier protein] <=> 3-Oxohexanoyl-[acp] + CO2 + Acyl-carrier protein (R04952, EC 2.3.1.179). Catalysed by 3-oxoacyl-[acyl-carrier-protein] synthase II: fabF.
* Hexanoyl-[acp] + Malonyl-[acyl-carrier protein] => 3-Oxooctanoyl-[acp]. Hexanoyl-[acp] + Malonyl-[acyl-carrier protein] <=> 3-Oxooctanoyl-[acp] + CO2 + Acyl-carrier protein (R04957, EC 2.3.1.179). Catalysed by 3-oxoacyl-[acyl-carrier-protein] synthase II: fabF.
* Octanoyl-[acp] + Malonyl-[acyl-carrier protein] => 3-Oxodecanoyl-[acp]. Octanoyl-[acp] + Malonyl-[acyl-carrier protein] <=> 3-Oxodecanoyl-[acp] + CO2 + Acyl-carrier protein (R04960, EC 2.3.1.179). Catalysed by 3-oxoacyl-[acyl-carrier-protein] synthase II: fabF.
* Decanoyl-[acp] + Malonyl-[acyl-carrier protein] => 3-Oxododecanoyl-[acp]. Decanoyl-[acp] + Malonyl-[acyl-carrier protein] <=> 3-Oxododecanoyl-[acp] + CO2 + Acyl-carrier protein (R04963, EC 2.3.1.179). Catalysed by 3-oxoacyl-[acyl-carrier-protein] synthase II: fabF.
* Dodecanoyl-[acyl-carrier protein] + Malonyl-[acyl-carrier protein] => 3-Oxotetradecanoyl-[acp]. Dodecanoyl-[acyl-carrier protein] + Malonyl-[acyl-carrier protein] <=> 3-Oxotetradecanoyl-[acp] + CO2 + Acyl-carrier protein (R04726, EC 2.3.1.179). Catalysed by 3-oxoacyl-[acyl-carrier-protein] synthase II: fabF.
* Tetradecanoyl-[acp] + Malonyl-[acyl-carrier protein] => 3-Oxohexadecanoyl-[acp]. Tetradecanoyl-[acp] + Malonyl-[acyl-carrier protein] <=> 3-Oxohexadecanoyl-[acp] + CO2 + Acyl-carrier protein (R04968, EC 2.3.1.179). Catalysed by 3-oxoacyl-[acyl-carrier-protein] synthase II: fabF.
* Malonyl-CoA => Malonyl-[acyl-carrier protein]. Malonyl-CoA + Acyl-carrier protein <=> CoA + Malonyl-[acyl-carrier protein] (R01626, EC 2.3.1.39). Catalysed by [acyl-carrier-protein] S-malonyltransferase: fabD (V8247_06130).
* Acyl-[acyl-carrier protein] + Malonyl-[acyl-carrier protein] => 3-Oxoacyl-[acyl-carrier protein]. Acyl-[acyl-carrier protein] + Malonyl-[acyl-carrier protein] <=> 3-Oxoacyl-[acyl-carrier protein] + CO2 + Acyl-carrier protein (R02768, EC 2.3.1.179). Catalysed by 3-oxoacyl-[acyl-carrier-protein] synthase II: fabF.
* Hexadecanoyl-[acp] + Malonyl-[acyl-carrier protein] => 3-Oxostearoyl-[acp]. Hexadecanoyl-[acp] + Malonyl-[acyl-carrier protein] <=> 3-Oxostearoyl-[acp] + Acyl-carrier protein + CO2 (R07762, EC 2.3.1.179). Catalysed by 3-oxoacyl-[acyl-carrier-protein] synthase II: fabF.

The pathway described above: Fatty acid biosynthesis - Candidatus Dehalogenimonas loeffleri
KEGG pathway dlf00061
Class: Metabolism > Lipid metabolism
